# ASXL3
Organism: Homo sapiens
Evidence: text mining, prediction, high-throughput screens or automatic expansion of pathway diagrams; not curated as such by hand
Identifier: Q9C0F0
Protein name: Putative Polycomb group protein ASXL3

Text-mined or predicted regulation:
EZH2 (Histone-lysine N-methyltransferase EZH2) induces transcription of ASXL3 [ExTRI; PMID 18687996, 19934320, 24132643, 24771265]
AR (Androgen receptor) induces transcription of ASXL3 [ExTRI; PMID 20478527]
HOXA11 (Homeobox protein Hox-A11) induces transcription of ASXL3 [ExTRI; PMID 16963455]
Transcription factors without a cited paper, each regulates transcription of ASXL3: CTCF, E2F1, EGR1, FOXA1, GATA2, RUNX1, SOX2, TP53 [PAZAR, DoRothEA confidence D]; ONECUT1 [ReMap, DoRothEA confidence D]